A KEGG organism pathway
Organism: Gasterosteus aculeatus (three-spined stickleback) (Eukaryotes > Animals > Fishes > other Teleostei)
Derived from the reference map by orthology, which does not show that the pathway is active here.

Genes
- 120810757: casein kinase II subunit beta [K03115]
- csnk2b (120826462): casein kinase II subunit beta [K03115]
- 120834612: casein kinase II subunit alpha [K03097; EC 2.7.11.1]
- csnk2a2b (120809138): LOW QUALITY PROTEIN: casein kinase II subunit alpha' [K03097; EC 2.7.11.1]
- 120810606: casein kinase II subunit alpha-like [K03097; EC 2.7.11.1]
- 120812217: casein kinase II subunit alpha' isoform X1 [K03097; EC 2.7.11.1]
- 120815004: casein kinase II subunit alpha'-like [K03097; EC 2.7.11.1]
- nol6 (120830888): nucleolar protein 6 [K14544]
- rrp7a (120827920): ribosomal RNA-processing protein 7 homolog A [K14545]
- wdr43 (120832862): WD repeat-containing protein 43 [K14546]
- 120809382: U3 small nucleolar RNA-associated protein 4 homolog [K14548]
- 120812803: U3 small nucleolar RNA-associated protein 4 homolog isoform X1 [K14548]
- utp15 (120830415): U3 small nucleolar RNA-associated protein 15 homolog [K14549]
- heatr1 (120819359): HEAT repeat-containing protein 1 [K14550]
- wdr75 (120834086): WD repeat-containing protein 75 isoform X1 [K14552]
- utp18 (120828044): U3 small nucleolar RNA-associated protein 18 homolog isoform X1 [K14553]
- wdr36 (120831699): WD repeat-containing protein 36 [K14554]
- tbl3 (120828486): transducin beta-like protein 3 [K14555]
- wdr3 (120834340): LOW QUALITY PROTEIN: WD repeat-containing protein 3 [K14556]
- utp6 (120825551): U3 small nucleolar RNA-associated protein 6 homolog [K14557]
- pwp2h (120821936): PWP2 small subunit processome component [K14558]
- mphosph10 (120831184): U3 small nucleolar ribonucleoprotein protein MPP10 [K14559]
- imp3 (120815856): U3 small nucleolar ribonucleoprotein protein IMP3 [K14560]
- imp4 (120830983): U3 small nucleolar ribonucleoprotein protein IMP4 [K14561]
- fbl (120810072): rRNA 2'-O-methyltransferase fibrillarin [K14563; EC 2.1.1.-]
- nop56 (120834595): nucleolar protein 56 [K14564]
- nop58 (120824874): nucleolar protein 58 [K14565]
- 120818923: NHP2-like protein 1 [K12845]
- dkc1 (120832673): H/ACA ribonucleoprotein complex subunit DKC1 [K11131; EC 5.4.99.-]
- nhp2 (120822007): H/ACA ribonucleoprotein complex subunit 2-like protein [K11129]
- gar1 (120817580): H/ACA ribonucleoprotein complex subunit 1 [K11128]
- nop10 (120821334): H/ACA ribonucleoprotein complex subunit 3 [K11130]
- fcf1 (120832590): rRNA-processing protein FCF1 homolog [K14566]
- si:dkey-251i10.3 (120833906): U3 small nucleolar RNA-associated protein 14 homolog A [K14567]
- drosha (120811926): ribonuclease 3 [K03685; EC 3.1.26.3]
- emg1 (120810868): ribosomal RNA small subunit methyltransferase NEP1 [K14568; EC 2.1.1.260]
- bms1 (120819554): ribosome biogenesis protein BMS1 homolog isoform X1 [K14569]
- nat10 (120809836): RNA cytidine acetyltransferase [K14521; EC 2.3.1.-]
- rcl1 (120832267): RNA 3'-terminal phosphate cyclase-like protein [K11108]
- pop1 (120810954): ribonucleases P/MRP protein subunit POP1 isoform X1 [K01164; EC 3.1.26.5]
- rpp38 (120810344): ribonuclease P protein subunit p38 [K14523; EC 3.1.26.5]
- pop4 (120808047): ribonuclease P protein subunit p29 isoform X1 [K03538; EC 3.1.26.5]
- pop5 (120830842): ribonuclease P/MRP protein subunit POP5 [K03537; EC 3.1.26.5]
- 120834601: ribonuclease P protein subunit p25-like [K14525; EC 3.1.26.5]
- rpp25a (120809286): ribonuclease P protein subunit p25a [K14525; EC 3.1.26.5]
- rpp25l (120810455): ribonuclease P protein subunit p25-like protein [K14525; EC 3.1.26.5]
- pop7 (120821322): ribonuclease P protein subunit p20 [K14527; EC 3.1.26.5]
- rpp30 (120819660): ribonuclease P protein subunit p30 isoform X1 [K03539; EC 3.1.26.5]
- rpp40 (120816629): ribonuclease P protein subunit p40 [K14530; EC 3.1.26.5]
- zgc:152968 (120830376): RNA exonuclease 1 homolog isoform X1 [K14570; EC 3.1.-.-]
- rexo1 (120824034): RNA exonuclease 1 homolog isoform X1 [K14570; EC 3.1.-.-]
- 120825476: RNA exonuclease 5-like isoform X1 [K14570; EC 3.1.-.-]
- smfn (120821435): small fragment nuclease [K13288; EC 3.1.-.-]
- xrn1 (120815802): LOW QUALITY PROTEIN: 5'-3' exoribonuclease 1 [K12618; EC 3.1.13.-]
- xrn2 (120808248): 5'-3' exoribonuclease 2 isoform X1 [K12619; EC 3.1.13.-]
- gtpbp4 (120815646): nucleolar GTP-binding protein 1 [K06943]
- gnl2 (120810584): nucleolar GTP-binding protein 2 [K14537]
- gnl3l (120835474): guanine nucleotide-binding protein-like 3-like protein isoform X1 [K14538]
- gnl3 (120834625): guanine nucleotide-binding protein-like 3 [K14538]
- nvl (120820592): nuclear valosin-containing protein-like isoform X1 [K14571]
- mdn1 (120807761): midasin [K14572]
- 120808777: RNA-binding protein 28-like [K14573]
- 120812606: RNA-binding protein 28-like [K14573]
- nob1 (120807699): RNA-binding protein NOB1 [K11883]
- ran (120817455): GTP-binding nuclear protein Ran [K07936]
- xpo1a (120825832): exportin-1 [K14290]
- xpo1b (120820987): exportin-1 isoform X1 [K14290]
- nmd3 (120826307): 60S ribosomal export protein NMD3 [K07562]
- nxf1a (120816933): nuclear RNA export factor 1 isoform X1 [K14284]
- nxt2 (120818486): NTF2-related export protein 2 [K14285]
- eif6 (120834909): eukaryotic translation initiation factor 6 [K03264]
- sbds (120815889): ribosome maturation protein SBDS [K14574]
- efl1 (120834610): elongation factor-like GTPase 1 [K14536; EC 3.6.5.-]
- lsg1 (120823908): large subunit GTPase 1 homolog [K14539; EC 3.6.1.-]
- spata5 (120817424): ATPase family protein 2 homolog isoform X1 [K14575]
- ak6 (120830445): adenylate kinase isoenzyme 6 [K18532; EC 2.7.4.3]
- riok1 (120816627): serine/threonine-protein kinase RIO1 isoform X1 [K07178; EC 2.7.11.1]
- riok2 (120831007): serine/threonine-protein kinase RIO2 [K07179; EC 2.7.11.1]
- 120813882: 18S ribosomal RNA [K01979]
- 120813364: 5.8S ribosomal RNA [K01986]
- 120813495: 28S ribosomal RNA [K01982]
- 120813366: 28S ribosomal RNA [K01982]
- 120814626: 5S ribosomal RNA [K01981]
- 120823173: small nucleolar RNA U3 [K14483]
- 120825894: small nucleolar RNA U3 [K14483]
- 120823185: small nucleolar RNA U3 [K14483]
- 120825903: small nucleolar RNA U3 [K14483]
- 120812957: small nucleolar RNA U3 [K14483]
- 120825902: small nucleolar RNA U3 [K14483]
- 120823162: small nucleolar RNA U3 [K14483]
- 120813847: small nucleolar RNA U3 [K14483]
- 120812956: small nucleolar RNA U3 [K14483]
- 120813848: small nucleolar RNA U3 [K14483]

Name of this pathway: Ribosome biogenesis in eukaryotes - Gasterosteus aculeatus (three-spined stickleback)
KEGG pathway gat03008
Class: Genetic Information Processing > Translation

Ribosomes are the cellular factories responsible for making proteins. In eukaryotes, ribosome biogenesis involves the production and correct assembly of four rRNAs and about 80 ribosomal proteins. It requires hundreds of factors not present in the mature particle. In the absence of these proteins, ribosome biogenesis is stalled and cell growth is terminated even under optimal growth conditions. The primary pre-rRNA transcript is assembled into the 90S pre-ribosome, which contains both 40S and 60S assembly factors. Within this complex, the pre-rRNA is cleaved. pre-60S ribosomes are subjected to several sequential processing steps in the nucleoplasm involving numerous assembly intermediates before it is exported to the cytoplasm and matured into the 60S ribosomal subunit. The pre-40S ribosome is matured to the small ribosomal subunit in the cytoplasm by cleavage.

Related pathways
- Ribosome
